A KEGG organism pathway
Organism: Atrimonas thermophila (Prokaryotes > Bacteria > Atribacterota > Atrimonas)
Projected from a reference pathway through KEGG orthologs, so not all of it need apply to this organism.

[Reactions]
- UDP-N-acetyl-alpha-D-glucosamine => UDP-N-acetyl-3-(1-carboxyvinyl)-D-glucosamine. Phosphoenolpyruvate + UDP-N-acetyl-alpha-D-glucosamine <=> UDP-N-acetyl-3-(1-carboxyvinyl)-D-glucosamine + Orthophosphate (R00660, EC 2.5.1.7). Catalysed by UDP-N-acetylglucosamine 1-carboxyvinyltransferase: murA (M15_03350).
- UDP-N-acetyl-3-(1-carboxyvinyl)-D-glucosamine => UDP-N-acetylmuramate. UDP-N-acetylmuramate + NAD+ <=> UDP-N-acetyl-3-(1-carboxyvinyl)-D-glucosamine + NADH + H+ (R03191, EC 1.3.1.98). Catalysed by UDP-N-acetylmuramate dehydrogenase: murB (M15_08790).
- UDP-N-acetylmuramate => UDP-N-acetylmuramoyl-L-alanine. ATP + UDP-N-acetylmuramate + L-Alanine <=> ADP + Orthophosphate + UDP-N-acetylmuramoyl-L-alanine (R03193, EC 6.3.2.8). Catalysed by UDP-N-acetylmuramate--alanine ligase: murC (M15_08800).
- UDP-N-acetylmuramoyl-L-alanine => UDP-N-acetylmuramoyl-L-alanyl-D-glutamate. ATP + UDP-N-acetylmuramoyl-L-alanine + D-Glutamate <=> ADP + Orthophosphate + UDP-N-acetylmuramoyl-L-alanyl-D-glutamate (R02783, EC 6.3.2.9). Catalysed by UDP-N-acetylmuramoylalanine--D-glutamate ligase: murD (M15_08830).
- UDP-N-acetylmuramoyl-L-alanyl-gamma-D-glutamyl-L-lysine + D-Alanyl-D-alanine => UDPMurNAc(oyl-L-Ala-D-gamma-Glu-L-Lys-D-Ala-D-Ala). ATP + UDP-N-acetylmuramoyl-L-alanyl-gamma-D-glutamyl-L-lysine + D-Alanyl-D-alanine <=> ADP + Orthophosphate + UDPMurNAc(oyl-L-Ala-D-gamma-Glu-L-Lys-D-Ala-D-Ala) (R04573, EC 6.3.2.10). Catalysed by UDP-N-acetylmuramoyl-tripeptide--D-alanyl-D-alanine ligase: M15_08850.
- UDPMurNAc(oyl-L-Ala-D-gamma-Glu-L-Lys-D-Ala-D-Ala) + di-trans,poly-cis-Undecaprenyl phosphate => MurAc(oyl-L-Ala-D-gamma-Glu-L-Lys-D-Ala-D-Ala)-diphospho-undecaprenol. UDPMurNAc(oyl-L-Ala-D-gamma-Glu-L-Lys-D-Ala-D-Ala) + di-trans,poly-cis-Undecaprenyl phosphate <=> UMP + MurAc(oyl-L-Ala-D-gamma-Glu-L-Lys-D-Ala-D-Ala)-diphospho-undecaprenol (R05629, EC 2.7.8.13). Catalysed by phospho-N-acetylmuramoyl-pentapeptide-transferase: mraY (M15_08840).
- MurAc(oyl-L-Ala-D-gamma-Glu-L-Lys-D-Ala-D-Ala)-diphospho-undecaprenol => Undecaprenyl-diphospho-N-acetylmuramoyl-(N-acetylglucosamine)-L-alanyl-gamma-D-glutamyl-L-lysyl-D-alanyl-D-alanine. MurAc(oyl-L-Ala-D-gamma-Glu-L-Lys-D-Ala-D-Ala)-diphospho-undecaprenol + UDP-N-acetyl-alpha-D-glucosamine <=> Undecaprenyl-diphospho-N-acetylmuramoyl-(N-acetylglucosamine)-L-alanyl-gamma-D-glutamyl-L-lysyl-D-alanyl-D-alanine + UDP (R05662, EC 2.4.1.227). Catalysed by UDP-N-acetylglucosamine--N-acetylmuramyl-(pentapeptide) pyrophosphoryl-undecaprenol N-acetylglucosamine transferase: murG (M15_08810).
- UDP-N-acetylmuramoyl-L-alanyl-D-glutamate => UDP-N-acetylmuramoyl-L-alanyl-gamma-D-glutamyl-meso-2,6-diaminopimelate. ATP + UDP-N-acetylmuramoyl-L-alanyl-D-glutamate + meso-2,6-Diaminoheptanedioate <=> ADP + Orthophosphate + UDP-N-acetylmuramoyl-L-alanyl-gamma-D-glutamyl-meso-2,6-diaminopimelate (R02788, EC 6.3.2.13). Catalysed by UDP-N-acetylmuramoyl-L-alanyl-D-glutamate--2,6-diaminopimelate ligase: M15_08860.
- UDP-N-acetylmuramoyl-L-alanyl-gamma-D-glutamyl-meso-2,6-diaminopimelate + D-Alanyl-D-alanine => UDP-N-acetylmuramoyl-L-alanyl-D-glutamyl-6-carboxy-L-lysyl-D-alanyl-D-alanine. ATP + UDP-N-acetylmuramoyl-L-alanyl-gamma-D-glutamyl-meso-2,6-diaminopimelate + D-Alanyl-D-alanine <=> ADP + Orthophosphate + UDP-N-acetylmuramoyl-L-alanyl-D-glutamyl-6-carboxy-L-lysyl-D-alanyl-D-alanine (R04617, EC 6.3.2.10). Catalysed by UDP-N-acetylmuramoyl-tripeptide--D-alanyl-D-alanine ligase: M15_08850.
- UDP-N-acetylmuramoyl-L-alanyl-D-glutamyl-6-carboxy-L-lysyl-D-alanyl-D-alanine + di-trans,poly-cis-Undecaprenyl phosphate => Undecaprenyl-diphospho-N-acetylmuramoyl-L-alanyl-D-glutamyl-meso-2,6-diaminopimeloyl-D-alanyl-D-alanine. UDP-N-acetylmuramoyl-L-alanyl-D-glutamyl-6-carboxy-L-lysyl-D-alanyl-D-alanine + di-trans,poly-cis-Undecaprenyl phosphate <=> UMP + Undecaprenyl-diphospho-N-acetylmuramoyl-L-alanyl-D-glutamyl-meso-2,6-diaminopimeloyl-D-alanyl-D-alanine (R05630, EC 2.7.8.13). Catalysed by phospho-N-acetylmuramoyl-pentapeptide-transferase: mraY.
- Undecaprenyl-diphospho-N-acetylmuramoyl-L-alanyl-D-glutamyl-meso-2,6-diaminopimeloyl-D-alanyl-D-alanine => Undecaprenyl-diphospho-N-acetylmuramoyl-(N-acetylglucosamine)-L-alanyl-D-glutamyl-meso-2,6-diaminopimeloyl-D-alanyl-D-alanine. Undecaprenyl-diphospho-N-acetylmuramoyl-L-alanyl-D-glutamyl-meso-2,6-diaminopimeloyl-D-alanyl-D-alanine + UDP-N-acetyl-alpha-D-glucosamine <=> Undecaprenyl-diphospho-N-acetylmuramoyl-(N-acetylglucosamine)-L-alanyl-D-glutamyl-meso-2,6-diaminopimeloyl-D-alanyl-D-alanine + UDP (R05032, EC 2.4.1.227). Catalysed by UDP-N-acetylglucosamine--N-acetylmuramyl-(pentapeptide) pyrophosphoryl-undecaprenol N-acetylglucosamine transferase: murG.
- UDP-N-acetyl-3-(1-carboxyvinyl)-D-glucosamine => UDP-N-acetylmuramate. UDP-N-acetylmuramate + NADP+ <=> UDP-N-acetyl-3-(1-carboxyvinyl)-D-glucosamine + NADPH + H+ (R03192, EC 1.3.1.98). Catalysed by UDP-N-acetylmuramate dehydrogenase: murB.
- D-Alanine <=> D-Alanyl-D-alanine. ATP + 2 D-Alanine <=> ADP + Orthophosphate + D-Alanyl-D-alanine (R01150, EC 6.3.2.4). Catalysed by D-alanine-D-alanine ligase: ddl (M15_03480), M15_21400.
- trans,trans-Farnesyl diphosphate => di-trans,poly-cis-Undecaprenyl diphosphate. trans,trans-Farnesyl diphosphate + 8 Isopentenyl diphosphate <=> di-trans,poly-cis-Undecaprenyl diphosphate + 8 Diphosphate (R06447, EC 2.5.1.31). Catalysed by undecaprenyl diphosphate synthase: uppS (M15_07390).
- di-trans,poly-cis-Undecaprenyl diphosphate => di-trans,poly-cis-Undecaprenyl phosphate. di-trans,poly-cis-Undecaprenyl diphosphate + H2O <=> di-trans,poly-cis-Undecaprenyl phosphate + Orthophosphate (R05627, EC 3.6.1.27). Catalysed by undecaprenyl-diphosphatase: M15_16310.

[Other genes on the map]
- ftsW (M15_08820): (GenBank) putative lipid II flippase FtsW [K03588; EC 2.4.99.28]
- M15_08870: stage V sporulation protein [K03587; EC 3.4.16.4]
- rodA (M15_12640): (GenBank) rod shape-determining protein RodA [K05837; EC 2.4.99.28]
- mrdA (M15_12650): (GenBank) penicillin-binding protein 2 [K05515; EC 3.4.16.4]
- pbpC (M15_17370): (GenBank) penicillin-binding protein 1C [K05367; EC 2.4.99.28]

[Compounds on the reference map, across all species]
UDP-N-acetyl-alpha-D-glucosamine; D-Alanine; trans,trans-Farnesyl diphosphate; UDP-N-acetylmuramoyl-L-alanyl-D-glutamate; D-Alanyl-D-alanine; UDP-N-acetylmuramate; UDP-N-acetylmuramoyl-L-alanine; di-trans,poly-cis-Undecaprenyl diphosphate; UDP-N-acetyl-3-(1-carboxyvinyl)-D-glucosamine; UDPMurNAc(oyl-L-Ala-D-gamma-Glu-L-Lys-D-Ala-D-Ala); MurAc(oyl-L-Ala-D-gamma-Glu-L-Lys-D-Ala-D-Ala)-diphospho-undecaprenol; UDP-N-acetylmuramoyl-L-alanyl-gamma-D-glutamyl-meso-2,6-diaminopimelate; UDP-N-acetylmuramoyl-L-alanyl-D-glutamyl-6-carboxy-L-lysyl-D-alanyl-D-alanine; UDP-N-acetylmuramoyl-L-alanyl-gamma-D-glutamyl-L-lysine; Undecaprenyl-diphospho-N-acetylmuramoyl-(N-acetylglucosamine)-L-alanyl-gamma-D-glutamyl-L-lysyl-D-alanyl-D-alanine; Undecaprenyl-diphospho-N-acetylmuramoyl-(N-acetylglucosamine)-L-alanyl-D-isoglutaminyl-L-lysyl-D-alanyl-D-alanine; Undecaprenyl-diphospho-N-acetylmuramoyl-(N-acetylglucosamine)-L-alanyl-D-isoglutaminyl-L-lysyl-(glycyl)5-D-alanyl-D-alanine; Crosslinked peptidoglycan; Undecaprenyl-diphospho-N-acetylmuramoyl-L-alanyl-D-glutamyl-meso-2,6-diaminopimeloyl-D-alanyl-D-alanine; Undecaprenyl-diphospho-N-acetylmuramoyl-(N-acetylglucosamine)-L-alanyl-D-glutamyl-meso-2,6-diaminopimeloyl-D-alanyl-D-alanine; Undecaprenyl-diphospho-N-acetylmuramoyl-(N-acetylglucosamine)-L-alanyl-D-isoglutaminyl-L-lysyl-(glycyl)-D-alanyl-D-alanine; Undecaprenyl-diphospho-N-acetylmuramoyl-(N-acetylglucosamine)-L-alanyl-D-isoglutaminyl-L-lysyl-(glycyl)3-D-alanyl-D-alanine; Undecaprenyl-diphospho-N-acetylmuramoyl-(N-acetylglucosamine)-L-alanyl-gamma-D-glutamyl-L-lysyl-(L-alanyl-L-alanyl)-D-alanyl-D-alanine; Undecaprenyl-diphospho-N-acetylmuramoyl-(N-acetylglucosamine)-L-alanyl-gamma-D-glutamyl-L-lysyl-(L-alanyl)-D-alanyl-D-alanine; di-trans,poly-cis-Undecaprenyl phosphate; di-trans,poly-cis-Undecaprenol; UDP-N-acetyl-alpha-D-muramoyl-L-alanyl-L-glutamate

The pathway described above: Peptidoglycan biosynthesis - Atrimonas thermophila
KEGG pathway atho00550
Class: Metabolism > Glycan biosynthesis and metabolism

Peptidoglycan is a macromolecule made of long aminosugar strands cross-linked by short peptides. It forms the cell wall in bacteria surrounding the cytoplasmic membrane. The glycan strands are typically comprised of repeating N-acetylglucosamine (GlcNAc) and N-acetylmuramic acid (MurNAc) disaccharides. Each MurNAc is linked to a peptide of three to five amino acid residues. Disaccharide subunits are first assembled on the cytoplasmic side of the bacterial membrane on a polyisoprenoid anchor (lipid I and II). Polymerization of disaccharide subunits by transglycosylases and cross-linking of glycan strands by transpeptidases occur on the other side of the membrane. Bacterial cell wall biosynthesis inhibitors form a major class of antibiotics.

[Related pathways]
- D-Amino acid metabolism; Amino sugar and nucleotide sugar metabolism; Terpenoid backbone biosynthesis
